EMBL GEMs Sphingomonas pruni NBRC 15498: Lysine metabolism
Organism: Sphingomonas pruni NBRC 15498
6 reactions and 4 genes.
The model file names no subsystems; reactions are grouped by the subsystem or pathway that their identifiers have in BiGG, VMH, KEGG or MetaCyc, so a group may be only a fragment of its pathway.

1. Lysine oxygenase (LYSMO), EC 1.13.12.2
   L-Lysine + O2 → CO2 + H+ + H2O + 5-Aminopentanamide  (cytosol)

2. APENTAMAH, EC 3.5.1.30
   H2O + 5-Aminopentanamide → 5-Aminopentanoate + Ammonia  (cytosol)

3. 5-aminopentanoate:2-oxoglutarate aminotransferase (APTNAT), EC 2.6.1.48
   2-Oxoglutarate + 5-Aminopentanoate ⇌ L-Glutamate + 5-Oxopentanoate  (cytosol)

4. Glutarate-semialdehyde:NAD+ oxidoreductase (OXPTNDH), EC 1.2.1.20
   H2O + NAD+ + 5-Oxopentanoate → 2 H+ + NADH + Glutarate  (cytosol)
   Genes: WP_066587511.1 or WP_066589167.1

5. Glutaryl-CoA synthetase (GLCOAS), EC 6.2.1.6
   ATP + CoA + Glutarate → ADP + Phosphate + Glutaryl-CoA  (cytosol)
   Genes: WP_066587047.1

6. Glutaryl-CoA dehydrogenase (citosol) (GLUTCOADHc), EC 1.3.99.7
   FAD + H+ + Glutaryl-CoA → Crotonoyl-CoA + CO2 + FADH2  (cytosol)
   Genes: WP_066586058.1

Genes: WP_066587047.1, WP_066586058.1, WP_066587511.1, WP_066589167.1